Phosphatidylethanolamine biosynthesis in Sediminitomix flava

Class: Phospholipid metabolism. Proteins placed by automatic annotation (unreviewed entries).

Sub-pathway: phosphatidylethanolamine from CDP-diacylglycerol
Step 2 of 2: phosphatidylserine decarboxylase (EC 4.1.1.65). Genes: psd (BC781_101649, A0A315ZGL5)
  a 1,2-diacyl-sn-glycero-3-phospho-L-serine + H(+) = a 1,2-diacyl-sn-glycero-3-phosphoethanolamine + CO2 [RHEA:20828]
